# RNA processing > pre-mRNA splicing > U2-type-intron-specific major spliceosome > U4/U6 U5 small nuclear ribonucleoprotein particle (snRNP) > protein factor (USP39)

Organism: Prasinoderma coloniale
Source: MapMan bin assignment (PLAZA 5.0)

Genes assigned to this bin (1):
- PRCOL_00000942

Identifier: 16.2.1.5.4
Parent bin: RNA processing > pre-mRNA splicing > U2-type-intron-specific major spliceosome > U4/U6 U5 small nuclear ribonucleoprotein particle (snRNP)
